# Cellular respiration > oxidative phosphorylation > cytochrome c reductase complex > peptidase component MPP heterodimer

Organism: Malus domestica
Source: MapMan bin assignment (PLAZA 5.0)

Cellular respiration > oxidative phosphorylation > cytochrome c reductase complex > peptidase component MPP heterodimer > subunit alpha (3):
MD02G1068800, MD09G1200100, MD17G1181200

Cellular respiration > oxidative phosphorylation > cytochrome c reductase complex > peptidase component MPP heterodimer > subunit beta (2):
MD17G1057400, MD09G1064100

Identifier: 2.4.3.3
Parent bin: Cellular respiration > oxidative phosphorylation > cytochrome c reductase complex
Child terms with annotated genes: Cellular respiration > oxidative phosphorylation > cytochrome c reductase complex > peptidase component MPP heterodimer > subunit alpha (3); Cellular respiration > oxidative phosphorylation > cytochrome c reductase complex > peptidase component MPP heterodimer > subunit beta (2)
